# Monobactam biosynthesis - Psychrobacter urativorans
KEGG pathway pur00261
Organism: Psychrobacter urativorans (Prokaryotes > Bacteria > other Gammaproteobacteria > Psychrobacter)
Derived from the reference map by orthology, which does not show that the pathway is active here.
Class: Metabolism > Biosynthesis of other secondary metabolites

Monobactams are beta-lactam antibiotics containing a monocyclic beta-lactam nucleus, which is structurally different from penicillin and cephalosporin core structures with another fused ring. This diagram shows biosynthesis of nocardicin A, a naturally occurring monobactam, via the pentapeptide formed by condensation of L-4-hydroxyphenylglycine (L-pHPG), L-arginine and L-serine. Other naturally occurring monobactams are also shown but the biosynthetic pathway is not yet fully characterized. Sulfazecin and other 3-aminomonobactamic acid derivatives are derived from serine or threonine, and tabtoxinine-beta-lactam is a phytotoxin. Aztreonam, a synthetic monobactam originally isolated as SQ 26,180 from Chromobacterium violaceum, is the first clinically used monobactam.

## Reactions
- L-Aspartate => 4-Phospho-L-aspartate. ATP + L-Aspartate <=> ADP + 4-Phospho-L-aspartate (R00480, EC 2.7.2.4). Catalysed by aspartate kinase: AOC03_11005.
- Sulfate => Adenylyl sulfate. ATP + Sulfate <=> Diphosphate + Adenylyl sulfate (R00529, EC 2.7.7.4). Catalysed by sulfate adenylyltransferase: sat (AOC03_01740).
- Pyruvate + L-Aspartate 4-semialdehyde => (2S,4S)-4-Hydroxy-2,3,4,5-tetrahydrodipicolinate. L-Aspartate 4-semialdehyde + Pyruvate <=> (2S,4S)-4-Hydroxy-2,3,4,5-tetrahydrodipicolinate + H2O (R10147, EC 4.3.3.7). Catalysed by 4-hydroxy-tetrahydrodipicolinate synthase: AOC03_00865, AOC03_07210.
- (2S,4S)-4-Hydroxy-2,3,4,5-tetrahydrodipicolinate => 2,3,4,5-Tetrahydrodipicolinate. 2,3,4,5-Tetrahydrodipicolinate + NAD+ + H2O <=> (2S,4S)-4-Hydroxy-2,3,4,5-tetrahydrodipicolinate + NADH + H+ (R04198, EC 1.17.1.8). Catalysed by 4-hydroxy-tetrahydrodipicolinate reductase: AOC03_06585.
- (2S,4S)-4-Hydroxy-2,3,4,5-tetrahydrodipicolinate => 2,3,4,5-Tetrahydrodipicolinate. 2,3,4,5-Tetrahydrodipicolinate + NADP+ + H2O <=> (2S,4S)-4-Hydroxy-2,3,4,5-tetrahydrodipicolinate + NADPH + H+ (R04199, EC 1.17.1.8). Catalysed by 4-hydroxy-tetrahydrodipicolinate reductase: AOC03_06585.

## Other genes on the map
- AOC03_10700: aspartate-semialdehyde dehydrogenase [K00133; EC 1.2.1.11]
